Peptidoglycan degradation in Candidatus Pantoea soli

Class: Cell wall degradation. Proteins placed by automatic annotation (unreviewed entries).

Member. Genes: mpaA (D8B20_08955, A0A518XCR8)
  L-alanyl-gamma-D-glutamyl-meso-2,6-diaminopimelate + H2O = L-alanyl-D-glutamate + meso-2,6-diaminopimelate [RHEA:28398]
